One subsystem of EMBL GEMs Sebaldella termitidis ATCC 33386, a genome-scale metabolic model of Sebaldella termitidis ATCC 33386: 6 reactions and 4 genes.
The model file names no subsystems; reactions are grouped by the subsystem or pathway that their identifiers have in BiGG, VMH, KEGG or MetaCyc, so a group may be only a fragment of its pathway.

1. Acyl Carrier Protein Synthase, EC 3.6.1.-
   Coenzyme A + H2O -> 2 H+ + Pantetheine 4'-phosphate + Adenosine 3',5'-bisphosphate  (cytosol)
   Genes: WP_012861531.1

2. Hydroxymethylpyrimidine kinase (CTP)
   4-Amino-5-hydroxymethyl-2-methylpyrimidine + CTP -> 4-Amino-2-methyl-5-phosphomethylpyrimidine + CDP + H+  (cytosol)
   Genes: WP_012860617.1

3. Hydroxymethylpyrimidine kinase (UTP)
   4-Amino-5-hydroxymethyl-2-methylpyrimidine + UTP -> 4-Amino-2-methyl-5-phosphomethylpyrimidine + H+ + UDP  (cytosol)
   Genes: WP_012860617.1

4. Hydroxymethylpyrimidine kinase (GTP)
   4-Amino-5-hydroxymethyl-2-methylpyrimidine + GTP -> 4-Amino-2-methyl-5-phosphomethylpyrimidine + GDP + H+  (cytosol)
   Genes: WP_012860617.1

5. 2C-methyl-D-erythritol 2,4 cyclodiphosphate dehydratase
   2-C-methyl-D-erythritol 2,4-cyclodiphosphate + H+ + Ferredoxin (reduced form 4:2) -> 1-hydroxy-2-methyl-2-(E)-butenyl 4-diphosphate + H2O + Ferredoxin (oxidized form 4:2)  (cytosol)
   Genes: WP_012860203.1

6. Phosphopantothenate-cysteine ligase, EC 6.3.2.5
   D-4'-Phosphopantothenate + CTP + L-Cysteine -> N-((R)-4-Phosphopantothenoyl)-L-cysteine + CDP + H+ + Phosphate  (cytosol)
   Genes: WP_012861983.1

Genes: WP_012861531.1, WP_012860617.1, WP_012860203.1, WP_012861983.1

Subsystem: Vitamins and Cofactor Biosynthesis